Reactions without an EC number in the metabolic network rhea_LEPIN of Leptospira interrogans serogroup Icterohaemorrhagiae serovar Lai (strain 56601)

- [HPr protein]-L-serine + ATP <=> [HPr protein]-O-phospho-L-serine + ADP [generic compartment 1]. Genes: LA_2403
- [HPr protein]-L-serine + diphosphate <=> [HPr protein]-O-phospho-L-serine + phosphate [generic compartment 1]. Genes: LA_2403
- N(6)-succinyl-L-lysyl-[protein] + NAD(+) + H2O <=> L-lysyl-[protein] + 2''-O-succinyl-ADP-D-ribose + nicotinamide [generic compartment 1]. Genes: LA_2253
- N(6),N(6),N(6)-trimethyl-L-lysyl-[protein] + 3 S-adenosyl-L-homocysteine <=> L-lysyl-[protein] + 3 S-adenosyl-L-methionine [generic compartment 1]. Genes: LA_1391
- [protein]-peptidylproline (omega=0) <=> [protein]-peptidylproline (omega=180) [generic compartment 1]. Genes: LA_2560
